One subsystem of EMBL GEMs Salinicola socius SMB35, a genome-scale metabolic model of Salinicola socius SMB35: 40 reactions and 39 genes.
The model file names no subsystems; reactions are grouped by the subsystem or pathway that their identifiers have in BiGG, VMH, KEGG or MetaCyc, so a group may be only a fragment of its pathway.

- Acetoacetate [extracellular space] + H+ [extracellular space] <=> Acetoacetate [cytosol] + H+ [cytosol]. Acetoacetate transport via proton symport, encoded by WP_075569264.1.
- Acetaldehyde [extracellular space] <=> Acetaldehyde [cytosol]. Acetaldehyde reversible transport, spontaneous (no gene).
- L-Alanine [extracellular space] + H+ [extracellular space] <=> L-Alanine [cytosol] + H+ [cytosol]. L alanine reversible transport via proton symport, encoded by WP_075568475.1 or WP_075568883.1.
- L-Alanine [extracellular space] + Sodium [extracellular space] => L-Alanine [cytosol] + Sodium [cytosol]. Alanine-Sodium symporter, encoded by WP_075568883.1.
- L-Arginine [extracellular space] <=> L-Arginine [cytosol]. ARGtiDF, encoded by WP_075570072.1.
- Butyrate (n-C4:0) [extracellular space] + H+ [extracellular space] <=> Butyrate (n-C4:0) [cytosol] + H+ [cytosol]. Butyrate transport via proton symport, reversible, encoded by WP_075569264.1.
- Benzoate [extracellular space] <=> Benzoate [cytosol]. Benzoate transport (diffusion), spontaneous (no gene).
- Choline [extracellular space] + H+ [extracellular space] <=> Choline [cytosol] + H+ [cytosol]. Choline transport via proton symport, encoded by WP_075569796.1.
- Citrate [extracellular space] + Sodium [extracellular space] => Citrate [cytosol] + Sodium [cytosol]. Citrate transport via sodium symport, encoded by WP_083941627.1.
- CO2 [extracellular space] <=> CO2 [cytosol]. CO2 transporter via diffusion, spontaneous (no gene).
- Deoxyadenosine [extracellular space] + H+ [extracellular space] => Deoxyadenosine [cytosol] + H+ [cytosol]. Deoxyadenosine transport in via proton symport, encoded by WP_075571511.1.
- Deoxycytidine [extracellular space] + H+ [extracellular space] => Deoxycytidine [cytosol] + H+ [cytosol]. Deoxycytidine transport in via proton symport, encoded by WP_075571511.1.
- H+ [extracellular space] + D-Lactate [extracellular space] <=> H+ [cytosol] + D-Lactate [cytosol]. D lactate transport via proton symport, encoded by WP_075568286.1.
- Deoxyuridine [extracellular space] + H+ [extracellular space] => Deoxyuridine [cytosol] + H+ [cytosol]. Deoxyuridine transport in via proton symport, encoded by WP_075571511.1.
- Ethanolamine [extracellular space] <=> Ethanolamine [cytosol]. Ethanolamine transport via diffusion  extracellular, encoded by WP_075570116.1.
- Fumarate [extracellular space] + 3 H+ [extracellular space] => Fumarate [cytosol] + 3 H+ [cytosol]. Fumarate transport via proton symport (3 H), encoded by WP_075569429.1.
- D-Glucose [extracellular space] + H+ [extracellular space] => D-Glucose [cytosol] + H+ [cytosol]. D-glucose transport in via proton symport, encoded by WP_075570853.1.
- D-Glyceraldehyde [extracellular space] <=> D-Glyceraldehyde [cytosol]. Glyceraldehyde facilitated diffusion, encoded by WP_075571108.1.
- Glycerol [cytosol] <=> Glycerol [extracellular space]. Glycerol transport via channel, encoded by WP_075571108.1.
- Glycine [extracellular space] + H+ [extracellular space] <=> Glycine [cytosol] + H+ [cytosol]. Glycine reversible transport via proton symport, encoded by WP_075568475.1 or WP_075568883.1.
- H2O [extracellular space] <=> H2O [cytosol]. H2O transport via diffusion, spontaneous (no gene).
- Hydrogen sulfide [extracellular space] <=> Hydrogen sulfide [cytosol]. H2St, spontaneous (no gene).
- H+ [extracellular space] + L-Idonate [extracellular space] <=> H+ [cytosol] + L-Idonate [cytosol]. L-idonate transport via proton symport, reversible (EC 3.6.3), encoded by WP_075569381.1.
- H+ [extracellular space] + Potassium [extracellular space] => H+ [cytosol] + Potassium [cytosol]. Potassium reversible transport  via proton symport, encoded by WP_075568607.1 or WP_075569683.1 or WP_083941544.1 or WP_083941857.1.
- L-Lysine [extracellular space] <=> L-Lysine [cytosol]. LYStiDF, encoded by WP_075570072.1.
- Sodium [cytosol] + H+ [extracellular space] => H+ [cytosol] + Sodium [extracellular space]. Sodium proton antiporter  HNA is 11, encoded by WP_075568193.1 or WP_075568493.1 or WP_075568770.1 or WP_075569235.1 or WP_075570804.1 or WP_075570805.1 or WP_075570807.1 or WP_075570809.1.
- 2 Sodium [cytosol] + 3 H+ [extracellular space] => 3 H+ [cytosol] + 2 Sodium [extracellular space]. Sodium proton antiporter (H:NA is 1.5), encoded by WP_075569827.1.
- Ammonium [extracellular space] <=> Ammonium [cytosol]. Ammonia reversible transport, encoded by WP_075568442.1 or WP_075568467.1 (can also be spontaneous).
- O2 [extracellular space] <=> O2 [cytosol]. O2 transport  diffusion, spontaneous (no gene).
- Ornithine [extracellular space] <=> Ornithine [cytosol]. Ornithine transport via diffusion, encoded by WP_075570072.1.
- H+ [extracellular space] + Phosphate [extracellular space] <=> H+ [cytosol] + Phosphate [cytosol]. Phosphate reversible transport via symport, encoded by WP_075569512.1 or WP_075571020.1.
- Sodium [extracellular space] + (R)-Pantothenate [extracellular space] <=> Sodium [cytosol] + (R)-Pantothenate [cytosol]. Pantothenate sodium symporter, encoded by WP_083941647.1.
- H+ [extracellular space] + L-Proline [extracellular space] <=> H+ [cytosol] + L-Proline [cytosol]. L proline reversible transport via proton symport, encoded by WP_075569329.1 or WP_075569795.1 or WP_075569943.1 or WP_075570281.1.
- Sodium [extracellular space] + L-Proline [extracellular space] => Sodium [cytosol] + L-Proline [cytosol]. Na+/Proline-L symporter, encoded by WP_075568437.1 or WP_075569795.1 or WP_075569943.1.
- Sodium [extracellular space] + L-Serine [extracellular space] => Sodium [cytosol] + L-Serine [cytosol]. L-serine via sodium symport, encoded by WP_075569682.1.
- 2 Sodium [extracellular space] + Sulfate [extracellular space] => 2 Sodium [cytosol] + Sulfate [cytosol]. SO4t4 2, encoded by WP_075570781.1.
- H+ [extracellular space] + Succinate [extracellular space] <=> H+ [cytosol] + Succinate [cytosol]. Succinate transport via proton symport, encoded by WP_075569396.1.
- Sodium [extracellular space] + L-Threonine [extracellular space] => Sodium [cytosol] + L-Threonine [cytosol]. L-threonine  via sodium symport, encoded by WP_075569682.1.
- Urea [extracellular space] <=> Urea [cytosol]. Urea transport via facilitate diffusion, encoded by WP_075571108.1.
- H+ [extracellular space] + Uridine [extracellular space] => H+ [cytosol] + Uridine [cytosol]. Uridine transport in via proton symport, encoded by WP_075571511.1.

Genes: WP_075569264.1, WP_075568475.1, WP_075568883.1, WP_075570072.1, WP_075569796.1, WP_083941627.1, WP_075571511.1, WP_075568286.1, WP_075570116.1, WP_075569429.1, WP_075570853.1, WP_075571108.1, WP_075569381.1, WP_075568607.1, WP_075569683.1, WP_083941544.1, WP_083941857.1, WP_075568193.1, WP_075568493.1, WP_075568770.1, WP_075569235.1, WP_075570804.1, WP_075570805.1, WP_075570807.1, WP_075570809.1, WP_075569827.1, WP_075568442.1, WP_075568467.1, WP_075569512.1, WP_075571020.1, WP_083941647.1, WP_075569329.1, WP_075569795.1, WP_075569943.1, WP_075570281.1, WP_075568437.1, WP_075569682.1, WP_075570781.1, WP_075569396.1

Subsystem: Transport, extracellular